Organism: Brassica rapa
Source: MapMan bin assignment (PLAZA 5.0)

Genes assigned to this bin (2):
- BraA02t08549Z
- BraA06t27041Z

MapMan bin: Protein homeostasis > ubiquitin-proteasome system > 26S proteasome > 20S core particle > beta-type components > component beta type-2
Identifier: 19.2.5.1.2.2
Parent bin: Protein homeostasis > ubiquitin-proteasome system > 26S proteasome > 20S core particle > beta-type components
